Pathway: Porphyrin metabolism - Methanobrevibacter arboriphilus
KEGG pathway maro00860
Organism: Methanobrevibacter arboriphilus (Prokaryotes > Archaea > Methanobacteriota > Methanobrevibacter)
The steps and any description are KEGG's general ones. This genome's genes are matched to them by orthology.
Only part of this genome's gene assignments is listed here.
Class: Metabolism > Metabolism of cofactors and vitamins

Porphyrins are a group of chemical compounds with the backbone ring structure consisting of four linked pyrrole units. Metal complexes of porphyrins, as well as those of corrinoids with the one-carbon shorter ring structure, play important biological roles. They include iron-containing heme, magnesium-containing chlorophyll, nickel-containing coenzyme F430 and cobalt-containing cobamide (such as vitamin B12 coenzyme) as shown in this map.

Cobalamin biosynthesis, anaerobic, uroporphyrinogen III => sirohydrochlorin => cobyrinate a,c-diamide (module M00924, complete in this genome)
Step 1: Uroporphyrinogen III => Precorrin 2. 2 S-Adenosyl-L-methionine + Uroporphyrinogen III <=> 2 S-Adenosyl-L-homocysteine + Precorrin 2 (R03194, EC 2.1.1.107). Catalysed by uroporphyrin-III C-methyltransferase: MarbSA_20040.
Step 2: Precorrin 2 => Sirohydrochlorin. Precorrin 2 + NAD+ <=> Sirohydrochlorin + NADH + H+ (R03947, EC 1.3.1.76). Catalysed by precorrin-2 dehydrogenase: MarbSA_16710.
Step 3: Sirohydrochlorin => Cobalt-sirohydrochlorin. Sirohydrochlorin + Cobalt ion <=> Cobalt-sirohydrochlorin + 2 H+ (R05807, EC 4.99.1.3). Catalysed by sirohydrochlorin cobalto/nickelchelatase: MarbSA_12130.
Step 4: Cobalt-sirohydrochlorin => Cobalt-factor III. Cobalt-sirohydrochlorin + S-Adenosyl-L-methionine <=> Cobalt-factor III + S-Adenosyl-L-homocysteine (R05808, EC 2.1.1.151). Catalysed by precorrin-2/cobalt-factor-2 C20-methyltransferase: MarbSA_12860.
Step 5: Cobalt-factor III => Cobalt-precorrin 4. S-Adenosyl-L-methionine + Cobalt-factor III + Reduced acceptor <=> S-Adenosyl-L-homocysteine + Cobalt-precorrin 4 + Acceptor (R11580, EC 2.1.1.272). Catalysed by precorrin-3B C17-methyltransferase / cobalt-factor III methyltransferase: MarbSA_12060.
Step 6: Cobalt-precorrin 4 => Cobalt-precorrin 5A. Cobalt-precorrin 4 + S-Adenosyl-L-methionine <=> Cobalt-precorrin 5A + S-Adenosyl-L-homocysteine (R05810, EC 2.1.1.271). Catalysed by precorrin-4/cobalt-precorrin-4 C11-methyltransferase: cbiF (MarbSA_04970).
Step 7: Cobalt-precorrin 5A => Cobalt-precorrin 5B. Cobalt-precorrin 5A + H2O <=> Cobalt-precorrin 5B + Acetaldehyde (R07772, EC 3.7.1.12). Catalysed by cobalt-precorrin 5A hydrolase: cbiG (MarbSA_11990).
Step 8: Cobalt-precorrin 5B => Cobalt-precorrin 6. Cobalt-precorrin 5B + S-Adenosyl-L-methionine <=> Cobalt-precorrin 6 + S-Adenosyl-L-homocysteine (R07773, EC 2.1.1.195). Catalysed by cobalt-precorrin-5B (C1)-methyltransferase: MarbSA_19010.
Step 9: Cobalt-precorrin 6 => Cobalt-dihydro-precorrin 6. Cobalt-precorrin 6 + NADH + H+ <=> Cobalt-dihydro-precorrin 6 + NAD+ (R05812, EC 1.3.1.106). Catalysed by precorrin-6A/cobalt-precorrin-6A reductase: MarbSA_17330.
Step 10: Cobalt-dihydro-precorrin 6 => Cobalt-precorrin 7. Cobalt-dihydro-precorrin 6 + S-Adenosyl-L-methionine <=> Cobalt-precorrin 7 + S-Adenosyl-L-homocysteine + CO2 (R07774, EC 2.1.1.196). Catalysed by cobalt-precorrin-6B (C15)-methyltransferase: MarbSA_00440.
Step 11: Cobalt-precorrin 7 => Cobalt-precorrin 8. Cobalt-precorrin 7 + S-Adenosyl-L-methionine <=> Cobalt-precorrin 8 + S-Adenosyl-L-homocysteine (R07775, EC 2.1.1.289). Catalysed by cobalt-precorrin-7 (C5)-methyltransferase: MarbSA_11050.
Step 12: Cobalt-precorrin 8 <=> Cobyrinate (R05814, EC 5.4.99.60). Catalysed by precorrin-8X/cobalt-precorrin-8 methylmutase: cbiC (MarbSA_04560).
Step 13: Cobyrinate => Cob(II)yrinate a,c diamide. Cobyrinate + 2 L-Glutamine + 2 ATP + 2 H2O <=> Cob(II)yrinate a,c diamide + 2 L-Glutamate + 2 ADP + 2 Orthophosphate (R05815, EC 6.3.5.11). Catalysed by cobyrinic acid a,c-diamide synthase: MarbSA_11540.

Cobalamin biosynthesis, aerobic, uroporphyrinogen III => precorrin 2 => cobyrinate a,c-diamide (module M00925, partly present)
Step 1: Uroporphyrinogen III => Precorrin 2. Reaction R03194 (MarbSA_20040), as in step 1 of module M00924.
Step 2: Precorrin 2 => Precorrin 3A. S-Adenosyl-L-methionine + Precorrin 2 <=> S-Adenosyl-L-homocysteine + Precorrin 3A + H+ (R03948, EC 2.1.1.130). Catalysed by precorrin-2/cobalt-factor-2 C20-methyltransferase: MarbSA_12860.
Step 3: Precorrin 3A => Precorrin 3B. Reaction R05217.
Step 4: Precorrin 3B => Precorrin 4. S-Adenosyl-L-methionine + Precorrin 3B <=> S-Adenosyl-L-homocysteine + Precorrin 4 (R05180, EC 2.1.1.131). Catalysed by precorrin-3B C17-methyltransferase / cobalt-factor III methyltransferase: MarbSA_12060.
Step 5: Precorrin 4 => Precorrin 5. S-Adenosyl-L-methionine + Precorrin 4 <=> S-Adenosyl-L-homocysteine + Precorrin 5 (R05181, EC 2.1.1.133). Catalysed by precorrin-4/cobalt-precorrin-4 C11-methyltransferase: cbiF.
Step 6: Precorrin 5 => Precorrin 6X. Reaction R05219.
Step 7: Precorrin 6X => Precorrin 6Y. Precorrin 6Y + NADP+ <=> Precorrin 6X + NADPH + H+ (R05150, EC 1.3.1.54). Catalysed by precorrin-6A/cobalt-precorrin-6A reductase: MarbSA_17330.
Step 8: Precorrin 6Y => Precorrin 8X. Reaction R05149.
Step 9: Precorrin 8X <=> Hydrogenobyrinate (R05177, EC 5.4.99.61). Catalysed by precorrin-8X/cobalt-precorrin-8 methylmutase: cbiC.
Step 10: Hydrogenobyrinate => Hydrogenobyrinate a,c diamide. Hydrogenobyrinate + 2 L-Glutamine + 2 ATP + 2 H2O <=> Hydrogenobyrinate a,c diamide + 2 Orthophosphate + 2 L-Glutamate + 2 ADP (R05224, EC 6.3.5.9). Catalysed by cobyrinic acid a,c-diamide synthase: MarbSA_11540.
Step 11: Hydrogenobyrinate a,c diamide => Cob(II)yrinate a,c diamide. Hydrogenobyrinate a,c diamide + Cobalt ion + ATP + H2O <=> Cob(II)yrinate a,c diamide + Orthophosphate + ADP + H+ (R05227, EC 6.6.1.2). Catalysed by cobaltochelatase CobN: MarbSA_12900.

Siroheme biosynthesis, glutamyl-tRNA => siroheme (module M00846, partly present)
Step 1: L-Glutamyl-tRNA(Glu) => (S)-4-Amino-5-oxopentanoate. L-Glutamyl-tRNA(Glu) + NADPH + H+ <=> (S)-4-Amino-5-oxopentanoate + tRNA(Glu) + NADP+ (R04109, EC 1.2.1.70). Catalysed by glutamyl-tRNA reductase: MarbSA_16720.
Step 2: (S)-4-Amino-5-oxopentanoate => 5-Aminolevulinate. 5-Aminolevulinate <=> (S)-4-Amino-5-oxopentanoate (R02272, EC 5.4.3.8). Catalysed by glutamate-1-semialdehyde 2,1-aminomutase: MarbSA_04550.
Step 3: 5-Aminolevulinate => Porphobilinogen. 2 5-Aminolevulinate <=> Porphobilinogen + 2 H2O (R00036, EC 4.2.1.24). Catalysed by porphobilinogen synthase: MarbSA_03940.
Step 4: Porphobilinogen => Hydroxymethylbilane. 4 Porphobilinogen + H2O <=> Hydroxymethylbilane + 4 Ammonia (R00084, EC 2.5.1.61). Catalysed by hydroxymethylbilane synthase: MarbSA_18400.
Step 5: Hydroxymethylbilane => Uroporphyrinogen III. Hydroxymethylbilane <=> Uroporphyrinogen III + H2O (R03165, EC 4.2.1.75). Catalysed by uroporphyrinogen-III synthase: MarbSA_20030.
Step 6: Uroporphyrinogen III => Precorrin 2. Reaction R03194 (MarbSA_20040), as in step 1 of module M00924.
Step 7: Precorrin 2 => Sirohydrochlorin. Reaction R03947 (MarbSA_16710), as in step 2 of module M00924.
Step 8: Sirohydrochlorin => Siroheme. Reaction R02864.

Coenzyme F430 biosynthesis, sirohydrochlorin => coenzyme F430 (module M00836, partly present)
Step 1: Sirohydrochlorin => Nickel-sirohydrochlorin. Sirohydrochlorin + Nickel(2+) <=> Nickel-sirohydrochlorin + 2 H+ (R11626, EC 4.99.1.11). Catalysed by sirohydrochlorin cobalto/nickelchelatase: MarbSA_12130.
Step 2: Nickel-sirohydrochlorin => Nickel-sirohydrochlorin a,c-diamide. Reaction R11627.
Step 3: Nickel-sirohydrochlorin a,c-diamide => 15,17(3)-Seco-F430-17(3)-acid. ATP + Nickel-sirohydrochlorin a,c-diamide + 3 Reduced acceptor + H2O <=> ADP + Orthophosphate + 15,17(3)-Seco-F430-17(3)-acid + 3 Acceptor (R11628, EC 6.3.3.7). Catalysed by Ni-sirohydrochlorin a,c-diamide reductive cyclase subunit CfbC: MarbSA_02330; Ni-sirohydrochlorin a,c-diamide reductive cyclase subunit CfbD: MarbSA_10930.
Step 4: 15,17(3)-Seco-F430-17(3)-acid => Coenzyme F430. 15,17(3)-Seco-F430-17(3)-acid + ATP <=> Coenzyme F430 + ADP + Orthophosphate (R11629, EC 6.4.1.9). Catalysed by coenzyme F430 synthetase: MarbSA_18380.

Further reactions
* L-Glutamate => L-Glutamyl-tRNA(Glu). tRNA(Glu) + L-Glutamate + ATP <=> L-Glutamyl-tRNA(Glu) + Diphosphate + AMP (R05578, EC 6.1.1.17). Catalysed by glutamyl-tRNA synthetase: MarbSA_05940.
* Adenosyl cobyrinate a,c diamide => Adenosyl cobyrinate hexaamide. Adenosyl cobyrinate a,c diamide + 4 L-Glutamine + 4 ATP + 4 H2O <=> Adenosyl cobyrinate hexaamide + 4 L-Glutamate + 4 Orthophosphate + 4 ADP (R05225, EC 6.3.5.10). Catalysed by adenosylcobyric acid synthase: MarbSA_19760.
* Adenosyl cobyrinate hexaamide => Adenosyl cobinamide. ATP + Adenosyl cobyrinate hexaamide + (R)-1-Aminopropan-2-ol <=> ADP + Orthophosphate + Adenosyl cobinamide (R07302, EC 6.3.1.10). Catalysed by adenosylcobinamide-phosphate synthase: MarbSA_11940.
* Adenosyl cobyrinate hexaamide => Adenosyl cobinamide phosphate. Adenosyl cobyrinate hexaamide + D-1-Aminopropan-2-ol O-phosphate + ATP <=> Adenosyl cobinamide phosphate + ADP + Orthophosphate (R06529, EC 6.3.1.10). Catalysed by adenosylcobinamide-phosphate synthase: MarbSA_11940.
* Adenosyl cobinamide phosphate => Adenosine-GDP-cobinamide. Adenosyl cobinamide phosphate + GTP <=> Adenosine-GDP-cobinamide + Diphosphate (R05222, EC 2.7.7.62). Catalysed by adenosylcobinamide-phosphate guanylyltransferase: MarbSA_15540.
* Adenosine-GDP-cobinamide + alpha-Ribazole => Cobamide coenzyme. Cobamide coenzyme + GMP <=> Adenosine-GDP-cobinamide + alpha-Ribazole (R05223, EC 2.7.8.26). Catalysed by adenosylcobinamide-GDP ribazoletransferase: MarbSA_15830.
* Protoporphyrin => Magnesium protoporphyrin. ATP + Protoporphyrin + Magnesium cation + H2O <=> ADP + Orthophosphate + Magnesium protoporphyrin + 2 H+ (R03877, EC 6.6.1.1). Catalysed by magnesium chelatase subunit D: MarbSA_01310; magnesium chelatase subunit I: MarbSA_01300.

Modules complete in this genome
* Cobalamin biosynthesis, anaerobic, uroporphyrinogen III => sirohydrochlorin => cobyrinate a,c-diamide (M00924)
